One subsystem of KBase model GCF_000017945.1, a genome-scale metabolic model of Ignicoccus hospitalis KIN4/I: 11 reactions and 7 genes.
The model file names no subsystems; reactions are grouped by the subsystem or pathway that their identifiers have in BiGG, VMH, KEGG or MetaCyc, so a group may be only a fragment of its pathway.

1. L-glutamate 5-semialdehyde dehydratase (spontaneous)
   L-Glutamate5-semialdehyde -> H2O + H+ + 1-Pyrroline-5-carboxylate  (cytosol)

2. L-Proline:NADP+ 5-oxidoreductase, EC 1.5.1.2
   NADP + L-Proline <-> NADPH + 2 H+ + 1-Pyrroline-5-carboxylate  (cytosol)
   Genes: IGNI_RS03425

3. L-Proline:NAD+ 5-oxidoreductase, EC 1.5.1.2
   NAD + L-Proline <-> NADH + 2 H+ + 1-Pyrroline-5-carboxylate  (cytosol)
   Genes: IGNI_RS03425

4. N2-Acetyl-L-ornithine:2-oxoglutarate aminotransferase, EC 2.6.1.11
   2-Oxoglutarate + N-Acetylornithine <-> L-Glutamate + 2-Acetamido-5-oxopentanoate  (cytosol)
   Genes: IGNI_RS04855

5. N2-Acetyl-L-ornithine:L-glutamate N-acetyltransferase, EC 2.3.1.35
   L-Glutamate + N-Acetylornithine -> Ornithine + N-Acetyl-L-glutamate  (cytosol)

6. Carbamoyl-phosphate:L-ornithine carbamoyltransferase, EC 2.1.3.3
   Ornithine + Carbamoylphosphate -> Phosphate + H+ + Citrulline  (cytosol)
   Genes: argF [IGNI_RS07190]

7. L-ornithine carboxy-lyase (putrescine-forming), EC 4.1.1.17
   Ornithine + H+ -> CO2 + Putrescine  (cytosol)

8. ATP:N-acetyl-L-glutamate 5-phosphotransferase, EC 2.7.2.8
   ATP + N-Acetyl-L-glutamate <-> ADP + n-acetylglutamyl-phosphate  (cytosol)
   Genes: IGNI_RS03230

9. N-acetyl-L-glutamate-5-semialdehyde:NADP+ 5-oxidoreductase (phosphrylating), EC 1.2.1.38
   NADPH + H+ + n-acetylglutamyl-phosphate -> NADP + Phosphate + 2-Acetamido-5-oxopentanoate  (cytosol)
   Genes: argC [IGNI_RS03765]

10. 4-Guanidinobutanamide amidohydrolase, EC 3.5.1.4
   H2O + 4-Guanidinobutanamide -> NH3 + 4-Guanidinobutanoate  (cytosol)
   Genes: IGNI_RS04425

11. Agmatine amidinohydrolase, EC 3.5.3.11
   H2O + Agmatine -> Urea + Putrescine  (cytosol)
   Genes: IGNI_RS07100

Genes: IGNI_RS04855, IGNI_RS04425, IGNI_RS03230, IGNI_RS03425, IGNI_RS07100, argC, argF

Subsystem: Arginine and proline metabolism